Polypeptide chain elongation in Keratinibaculum paraultunense

Class: Protein biosynthesis. Proteins placed by automatic annotation (unreviewed entries).

Other members. Genes: efp (EDD65_102269, A0A4V2UUK6)
